Phosphatidylethanolamine biosynthesis in Sphingomonas xanthus

Class: Phospholipid metabolism. Proteins placed by automatic annotation (unreviewed entries).

Sub-pathway: phosphatidylethanolamine from CDP-diacylglycerol
Step 2 of 2: phosphatidylserine decarboxylase (EC 4.1.1.65). Genes: psd (FMM02_00820, A0A516INY7)
  a 1,2-diacyl-sn-glycero-3-phospho-L-serine + H(+) = a 1,2-diacyl-sn-glycero-3-phosphoethanolamine + CO2 [RHEA:20828]
